# Starch and sucrose metabolism - Cohnella cholangitidis
KEGG pathway cchl00500
Organism: Cohnella cholangitidis (Prokaryotes > Bacteria > Bacilli > Cohnella)
The steps and any description are KEGG's general ones. This genome's genes are matched to them by orthology.
Class: Metabolism > Carbohydrate metabolism

Glycogen biosynthesis, glucose-1P => glycogen/starch (module M00854, complete in this genome):
(1) D-Glucose 1-phosphate => UDP-glucose. UTP + D-Glucose 1-phosphate <=> Diphosphate + UDP-glucose (R00289, EC 2.7.7.9). Catalysed by UTP--glucose-1-phosphate uridylyltransferase: galU (FPL14_10795), galU (FPL14_20105).
(2) UDP-glucose => Amylose. UDP-glucose + Amylose <=> UDP + Amylose (R00292, EC 2.4.1.11). Catalysed by glycogen synthase: FPL14_18055.
(3) From the substrate of step 1: D-Glucose 1-phosphate => ADP-glucose. ATP + D-Glucose 1-phosphate <=> Diphosphate + ADP-glucose (R00948, EC 2.7.7.27). Catalysed by glucose-1-phosphate adenylyltransferase: FPL14_25800, glgD (FPL14_25805).
(4) ADP-glucose => Amylose. ADP-glucose + Amylose <=> ADP + Amylose (R02421, EC 2.4.1.21). Catalysed by starch synthase: glgA (FPL14_25810).
(5) Amylose <=> Starch (R02110, EC 2.4.1.18). Catalysed by 1,4-alpha-glucan branching enzyme: glgB (FPL14_25795).

Further reactions:
- D-Glucose 1-phosphate <=> D-Glucose 6-phosphate (R08639, EC 5.4.2.2). Catalysed by phosphoglucomutase: FPL14_11450.
- D-Glucose => D-Glucose 6-phosphate. ATP + D-Glucose <=> ADP + D-Glucose 6-phosphate (R00299, EC 2.7.1.2). Catalysed by glucokinase: FPL14_01865, FPL14_04625, FPL14_08345, FPL14_16475.
- beta-D-Glucose 1-phosphate <=> D-Glucose 6-phosphate (R11310, EC 5.4.2.6). Catalysed by beta-phosphoglucomutase: pgmB (FPL14_24715).
- D-Glucose 6-phosphate <=> D-Fructose 6-phosphate (R00771, EC 5.3.1.9). Catalysed by glucose-6-phosphate isomerase: FPL14_21040.
- Cellobiose => D-Glucose. Cellobiose + H2O <=> 2 D-Glucose (R00306, EC 3.2.1.21). Catalysed by beta-glucosidase: FPL14_24455, FPL14_24470, FPL14_24815, FPL14_05180, FPL14_25930, FPL14_27525, FPL14_28740, FPL14_15665, FPL14_16750; beta-glucosidase: FPL14_21105.
- Cellobiose => D-Glucose 1-phosphate + D-Glucose. Cellobiose + Orthophosphate <=> D-Glucose 1-phosphate + D-Glucose (R00952, EC 2.4.1.20). Catalysed by cellobiose phosphorylase: FPL14_24550.
- 6-Phospho-beta-D-glucosyl-(1,4)-D-glucose => D-Glucose 6-phosphate + D-Glucose. 6-Phospho-beta-D-glucosyl-(1,4)-D-glucose + H2O <=> D-Glucose + D-Glucose 6-phosphate (R00839, EC 3.2.1.86). Catalysed by 6-phospho-beta-glucosidase: FPL14_12130.
- Cellulose => Cellodextrin. Cellulose + H2O <=> Cellulose + Cellodextrin (R11307, EC 3.2.1.4). Catalysed by endoglucanase: FPL14_10095, FPL14_16895, FPL14_18000, FPL14_19400, FPL14_19965.
- Cellodextrin => Cellobiose + D-Glucose. Cellodextrin + (n-2) H2O <=> (n-2) D-Glucose + Cellobiose (R02887, EC 3.2.1.21). Catalysed by beta-glucosidase: FPL14_24455, FPL14_24470, FPL14_24815, FPL14_05180, FPL14_25930, FPL14_27525, FPL14_28740, FPL14_15665, FPL14_16750; beta-glucosidase: FPL14_21105.
- Cellodextrin <=> Cellobiose (R11308, EC 3.2.1.4). Catalysed by endoglucanase: FPL14_10095, FPL14_16895, FPL14_18000, FPL14_19400, FPL14_19965.
- Starch <=> Dextrin + Maltose (R02112, EC 3.2.1.1, 3.2.1.133). Catalysed by alpha-amylase: FPL14_22820, FPL14_16065; cyclomaltodextrinase / maltogenic alpha-amylase / neopullulanase: FPL14_21010, FPL14_04940, FPL14_08355.
- Maltose => D-Glucose. Maltose + H2O <=> 2 D-Glucose (R00028, EC 3.2.1.20). Catalysed by alpha-glucosidase: FPL14_04970, FPL14_13005.
- Dextrin => D-Glucose. Dextrin + H2O <=> D-Glucose + Dextrin (R01791, EC 3.2.1.10). Catalysed by oligo-1,6-glucosidase: FPL14_21830.
- Cyclomaltodextrin => Maltodextrin. Cyclomaltodextrin + H2O <=> Maltodextrin (R03122, EC 3.2.1.54). Catalysed by cyclomaltodextrinase / maltogenic alpha-amylase / neopullulanase: FPL14_21010, FPL14_04940, FPL14_08355.
- Maltodextrin => Maltose. Maltodextrin + H2O <=> Maltose (R11262, EC 3.2.1.1, 3.2.1.133). Catalysed by alpha-amylase: FPL14_22820, FPL14_16065; cyclomaltodextrinase / maltogenic alpha-amylase / neopullulanase: FPL14_21010, FPL14_04940, FPL14_08355.
- Sucrose => D-Glucose + D-Fructose. Sucrose + H2O <=> D-Fructose + D-Glucose (R00801, EC 3.2.1.10, 3.2.1.20). Catalysed by oligo-1,6-glucosidase: FPL14_21830; alpha-glucosidase: FPL14_04970, FPL14_13005.
- D-Fructose => D-Fructose 6-phosphate. ATP + D-Fructose <=> ADP + D-Fructose 6-phosphate (R00760, EC 2.7.1.4). Catalysed by fructokinase: FPL14_09860, FPL14_16165, FPL14_17220.
- Isomaltose => D-Glucose. Isomaltose + H2O <=> alpha-D-Glucose + D-Glucose (R01718, EC 3.2.1.10). Catalysed by oligo-1,6-glucosidase: FPL14_21830.
- 1,3-beta-D-Glucan => D-Glucose. 1,3-beta-D-Glucan + H2O <=> D-Glucose + 1,3-beta-D-Glucan (R00308, EC 3.2.1.58). Catalysed by glucan 1,3-beta-glucosidase: FPL14_20780.
- beta-D-Glucoside => D-Glucose. beta-D-Glucoside + H2O <=> D-Glucose + ROH (R03527, EC 3.2.1.21). Catalysed by beta-glucosidase: FPL14_24455, FPL14_24470, FPL14_24815, FPL14_05180, FPL14_25930, FPL14_27525, FPL14_28740, FPL14_15665, FPL14_16750; beta-glucosidase: FPL14_21105.

Compounds on the reference map, across all species:
UDP-glucose; D-Glucose; D-Fructose 6-phosphate; Sucrose; D-Glucose 6-phosphate; D-Fructose; D-Glucose 1-phosphate; Cellobiose; Maltose; Isomaltose; Starch; Dextran; GDP-glucose; ADP-glucose; CDP-glucose; beta-D-Glucose 1-phosphate; alpha,alpha'-Trehalose 6-phosphate; Amylose; Dextrin; Cellulose; beta-D-Glucoside; 1,3-beta-D-Glucan; Cyclomaltodextrin; alpha,alpha-Trehalose; alpha-D-Glucose 1,6-bisphosphate; Levanbiose; Cellodextrin; Maltodextrin; Sucrose 6'-phosphate; Maltose 6'-phosphate; (2,1-beta-D-Fructosyl)n; 6-Phospho-beta-D-glucosyl-(1,4)-D-glucose; 3-Ketosucrose; Levan; 1-alpha-D-[(1->4)-alpha-D-Glucosyl](n-1)-alpha-D-glucopyranoside; Sucrose 6-phosphate; alpha-Maltose 1-phosphate

Modules complete in this genome:
- Glycogen biosynthesis, glucose-1P => glycogen/starch (M00854)

Related pathways:
- Glycolysis / Gluconeogenesis; Amino sugar and nucleotide sugar metabolism
